Spermidine biosynthesis in Pseudoteredinibacter isoporae

Class: Amine and polyamine biosynthesis. Proteins placed by automatic annotation (unreviewed entries).

Sub-pathway: spermidine from putrescine
Step 1 of 1: spermidine synthase (EC 2.5.1.16). Genes: speE (HNR48_002987, A0A7X0JUV4)
  S-adenosyl 3-(methylsulfanyl)propylamine + putrescine = S-methyl-5'-thioadenosine + spermidine + H(+) [RHEA:12721]
